RNA biosynthesis > RNA polymerase II-dependent transcription > transcription co-activation > TFIId complex > component SPT3/TAF13
Brachypodium distachyon, MapMan bin assignment (PLAZA 5.0)

Identifier: 15.3.4.2.8
Parent bin: RNA biosynthesis > RNA polymerase II-dependent transcription > transcription co-activation > TFIId complex

Genes assigned to this bin (1):
- LOC100824647 (transcription initiation protein SPT3 homolog)
